L-threonine degradation via oxydo-reductase pathway in Luteimonas aestuarii

Class: Amino-acid degradation. Proteins placed by automatic annotation (unreviewed entries).

Sub-pathway: glycine from L-threonine
Step 1 of 2: L-threonine 3-dehydrogenase (EC 1.1.1.103). Genes: tdh (E2F46_07970, A0A4R5TVL4)
  L-threonine + NAD(+) = (2S)-2-amino-3-oxobutanoate + NADH + H(+) [RHEA:13161]
Step 2 of 2: glycine C-acetyltransferase (EC 2.3.1.29). Genes: kbl (E2F46_07975, A0A4R5TVK0)
  glycine + acetyl-CoA = (2S)-2-amino-3-oxobutanoate + CoA [RHEA:20736]
